Chlorella Ohadii GEM (fayazsoleymani/c_ohadii_GEM): astaxanthin biosynthesis (bacteria, fungi, algae)
Organism: Chlorella ohadii
4 reactions and 1 gene.
The model file names no subsystems; reactions are grouped by the subsystem or pathway that their identifiers have in BiGG, VMH, KEGG or MetaCyc, so a group may be only a fragment of its pathway.

- beta-carotene [chloroplast] + 2 H+ [chloroplast] + oxygen [chloroplast] + 2 Reduced-ferredoxins [chloroplast] + 1.4943e-05 prot_KAI7843560.1 [0] -> beta-cryptoxanthin [chloroplast] + H2O [chloroplast] + 2 Oxidized-ferredoxins [chloroplast]. beta-carotene 3-hydroxylase;beta-carotene hydroxylase;/beta-carotene 3-hydroxylase, encoded by KAI7837698.1. KEGG R07558.
- beta-cryptoxanthin + 2 H+ + oxygen + 2 Reduced-ferredoxins -> H2O + 2 Oxidized-ferredoxins + zeaxanthin in the chloroplast. beta-cryptoxanthin hydroxylase;beta-cryptoxanthin 3'-hydroxylase;beta-ring carotenoid 3-hydroxylase, encoded by KAI7837698.1. KEGG R07559.
- 2 H+ [chloroplast] + oxygen [chloroplast] + 2 Reduced-ferredoxins [chloroplast] + Canthaxanthin [chloroplast] + 1.4943e-05 prot_KAI7842466.1 [0] -> H2O [chloroplast] + 2 Oxidized-ferredoxins [chloroplast] + Adonirubin [chloroplast]. canthaxanthin 3-hydroxylase;beta-ring carotenoid 3-hydroxylase, encoded by KAI7837698.1. KEGG R07568. Closed in the default model.
- 2 H+ [chloroplast] + oxygen [chloroplast] + 2 Reduced-ferredoxins [chloroplast] + Adonirubin [chloroplast] + 1.58597e-05 prot_KAI7839906.1 [0] -> H2O [chloroplast] + 2 Oxidized-ferredoxins [chloroplast] + (3S,3'S)-astaxanthin [chloroplast]. beta-ring carotenoid 3-hydroxylase;adonirubin 3'-hydroxylase, encoded by KAI7837698.1. KEGG R07572. Closed in the default model.